Pathway: ABC transporters - Bacillus paramobilis
KEGG pathway bpam02010
Organism: Bacillus paramobilis (Prokaryotes > Bacteria > Bacilli > Bacillus)
The steps and any description are KEGG's general ones. This genome's genes are matched to them by orthology.
Only part of this genome's gene assignments is listed here.
Class: Environmental Information Processing > Membrane transport

[Interactions and regulation (reference wiring, genes placed by orthology)]
Sulfate/Thiosulfate is linked to cysT (relation type not given).
Orthophosphate is linked to the complex of pstC + phoX (relation type not given).
Orthophosphoric monoester is linked to the complex of phnC + phnE (relation type not given).
L-Aspartate/L-Glutamate/L-Glutamine is linked to glnH (relation type not given).
Hemine is linked to AABL52_11400 [hrtA] (relation type not given).
Spermidine/Putrescine is linked to the complex of potA + potB + potC + potD (relation type not given).
S-Methyl-L-cysteine is linked to AABL52_09975 [yxeN] (relation type not given).
Maltose/Maltodextrin is linked to ugpC (relation type not given).
Betaine/Choline/L-Proline is linked to AABL52_13470 [proX] (relation type not given).
Galactose oligosaccharide/Cyclomaltodextrin/Maltodextrin is linked to the complex of ugpC + malD + malC (relation type not given).
Melibiose/Raffinose/Isomaltotriose is linked to ugpC (relation type not given).
Mannitol/D-Sorbitol is linked to ugpC (relation type not given).
Sucrose/Maltose/alpha,alpha-Trehalose is linked to ugpC (relation type not given).
Oligopeptide is linked to opp3C (relation type not given).
Cellobiose is linked to ugpC (relation type not given).
alpha-1,5-L-Arabinobiose/alpha-1,5-L-Arabinotriose/alpha-1,5-L-Arabinotetraose is linked to ugpC (relation type not given).
Chitobiose is linked to ugpC (relation type not given).
Manganese is linked to mntA (relation type not given).
D-Glucose/D-Mannose is linked to ugpC (relation type not given).
AI-2/D-Ribose/D-Xylose is linked to the complex of rbsC + rbsB (relation type not given).

[Genes]
AABL52_13470: glycine betaine ABC transporter substrate-binding protein [K02002]
pstC (AABL52_06085): phosphate transport system permease protein [K02037]
pstC (AABL52_23470): phosphate transport system permease protein [K02037]
phoX (AABL52_06080): phosphate ABC transporter substrate-binding protein PhoX [K02040]
phnC (AABL52_09190): phosphonate transport system ATP-binding protein [K02041; EC 7.3.2.2]
phnE (AABL52_09195): phosphonate transport system permease protein [K02042]
phnE (AABL52_09200): phosphonate transport system permease protein [K02042]
cysT (AABL52_21335): sulfate/thiosulfate transport system permease protein [K02046]
rbsD (AABL52_23720): D-ribose pyranase [K06726; EC 5.4.99.62]
ftsX (AABL52_01655): cell division transport system permease protein [K09811]
ftsE (AABL52_01650): cell division transport system ATP-binding protein [K09812]
AABL52_11400: ABC transporter ATP-binding protein [K09814; EC 7.6.2.-]
glnH (AABL52_23850): aspartate/glutamate/glutamine transport system substrate-binding protein [K10039]
ugpC (AABL52_07390): multiple sugar transport system ATP-binding protein [K10112; EC 7.5.2.-]
ugpC (AABL52_17120): multiple sugar transport system ATP-binding protein [K10112; EC 7.5.2.-]
ugpC (AABL52_18055): multiple sugar transport system ATP-binding protein [K10112; EC 7.5.2.-]
rbsB (AABL52_23705): ribose transport system substrate-binding protein [K10439]
rbsC (AABL52_23710): ribose transport system permease protein [K10440]
potD (AABL52_20425): spermidine/putrescine transport system substrate-binding protein [K11069]
potC (AABL52_20430): spermidine/putrescine transport system permease protein [K11070]
potB (AABL52_20435): spermidine/putrescine transport system permease protein [K11071]
potA (AABL52_20440): spermidine/putrescine transport system ATP-binding protein [K11072; EC 7.6.2.11]
opp3C (AABL52_20930): oligopeptide transport system permease protein [K15582]
malC (AABL52_07410): arabinogalactan oligomer / maltooligosaccharide transport system permease protein [K15771]
malD (AABL52_07415): arabinogalactan oligomer / maltooligosaccharide transport system permease protein [K15772]
cydC (AABL52_17400): ATP-binding cassette, subfamily C, bacterial CydC [K16012]
cydD (AABL52_17405): ATP-binding cassette, subfamily C, bacterial CydD [K16013]
AABL52_09975: amino acid ABC transporter permease [K16962]
AABL52_21855: ABC transporter ATP-binding protein [K18104; EC 7.6.2.2]
mntA (AABL52_11730): manganese transport system substrate-binding protein [K19975]
AABL52_21340: sulfate ABC transporter substrate-binding protein [K23163]
